A KEGG organism pathway
Organism: Pleuronectes platessa (European plaice) (Eukaryotes > Animals > Fishes > other Teleostei)
Derived from the reference map by orthology, which does not show that the pathway is active here.

Interactions and regulation (reference wiring, genes placed by orthology)
tlr1 binds tlr18/128430232 [TLR2].
tlr18/128430232 [TLR2] activates the complex of myd88 + tollip + 128439829 [TIRAP].
pik3cb group (pik3cb, pik3cd, pik3r3b, pik3r2, pik3r1, zgc:158659, 128447885 [PIK3CA_B_D], 128454486 [PIK3CA_B_D], 128438364 [PIK3R1_2_3], 128448214 [PIK3R1_2_3], 128454882 [PIK3R1_2_3]) indirectly activates akt3b group (akt3b, akt2, akt1, akt3a, 128456687 [AKT]).
akt3b group indirectly activates rela/128445846 [NFKB1].
rela/128445846 [NFKB1] induces expression of 128438317 [IL1B], 128461613 [IL6] and il12a group (il12a, il12ba, il12bb, 128454546 [IL12A]).
myd88 activates fadd and the complex of irak1 + irak4.
fadd activates casp8/casp20/casp10.
The complex of irak1 + irak4 activates traf6.
traf6 activates map3k7/128451107 [MAP3K7] and irf5.
map3k7/128451107 [MAP3K7] activates ikbkb, map2k6/128459295 [MAP2K6] and map2k4b/map2k4a/map2k7 by phosphorylation.
ikbkb phosphorylates nfkbiab/128460010 [NFKBIA].
nfkbiab/128460010 [NFKBIA] inhibits rela/128445846 [NFKB1].
map2k4b/map2k4a/map2k7 phosphorylates mapk10 group (mapk10, mapk8b, mapk9, mapk8a).
mapk10 group phosphorylates june/128460086 [FOS].
june/128460086 [FOS] induces expression of 128438317 [IL1B], 128461613 [IL6] and il12a group.
map2k6/128459295 [MAP2K6] phosphorylates mapk11 group (mapk11, mapk12b, mapk13, mapk14a, mapk12a, mapk14b, zgc:171775).
mapk11 group activates june/128460086 [FOS].
irf5 induces expression of 128438317 [IL1B], 128461613 [IL6], il12a group and ifnphi1/128426495 [IFNA].
The complex of myd88 + 128439829 [TIRAP] activates traf6.
tab1 binds tab2 and map3k7/128451107 [MAP3K7].
The complex of ikbkb + 128427368 [IKBKA]/128453181 [IKBKA] + ikbkg activates 128445846 [NFKB1].
tlr5a activates myd88.
ripk1l inhibits traf6.
map3k8 inhibits 128445846 [NFKB1].
map3k8 phosphorylates map2k1/map2k2a.
map2k1/map2k2a phosphorylates mapk1/mapk3.
mapk1/mapk3 activates june/128460086 [FOS].
tlr3 activates ticam1.
ticam1 activates traf3 and the complex of traf6 + ripk1l.
The complex of traf6 + ripk1l activates map3k7/128451107 [MAP3K7].
traf3 activates the complex of tbk1 + ikbke.
The complex of tbk1 + ikbke activates irf7 and irf3 by phosphorylation.
irf7 induces expression of ifnphi1/128426495 [IFNA].
irf3 induces expression of cd40/128448994 [TNFRSF5], 128440340 [CD86] and 128453220 [CXCL9].
tlr9/tlr7/128455821 [TLR8] binds myd88.
myd88 activates irak1.
irak4 binds traf6.
irak4 activates irak1 by phosphorylation.
irak1 activates irf7 by phosphorylation.
traf6 activates irf7 by phosphorylation.
128427368 [IKBKA]/128453181 [IKBKA] phosphorylates irf7.
ifnphi1/128426495 [IFNA] activates 128456509 [IFNAR2].
128456509 [IFNAR2] activates jak1 and tyk2.
tyk2 activates the complex of irf9 + stat2.
jak1 activates the complex of irf9 + stat2.

Genes
zgc:158659 (128430378): phosphatidylinositol 4,5-bisphosphate 3-kinase catalytic subunit alpha isoform [K00922; EC 2.7.1.153]
pik3cb (128439845): phosphatidylinositol 4,5-bisphosphate 3-kinase catalytic subunit beta isoform [K00922; EC 2.7.1.153]
pik3cd (128442970): phosphatidylinositol 4,5-bisphosphate 3-kinase catalytic subunit delta isoform isoform X1 [K00922; EC 2.7.1.153]
128447885: phosphatidylinositol 4,5-bisphosphate 3-kinase catalytic subunit alpha isoform [K00922; EC 2.7.1.153]
128454486: phosphatidylinositol 4,5-bisphosphate 3-kinase catalytic subunit alpha isoform [K00922; EC 2.7.1.153]
ctsk (128448909): cathepsin K [K01371; EC 3.4.22.38]
ctss1 (128461960): cathepsin S, ortholog 1 isoform X1 [K01371; EC 3.4.22.38]
fadd (128455124): FAS-associated death domain protein [K02373]
128445846: nuclear factor NF-kappa-B p105 subunit [K02580]
128438364: phosphoinositide-3-kinase regulatory subunit alpha/beta/delta [K02649]
128448214: phosphoinositide-3-kinase regulatory subunit alpha/beta/delta [K02649]
pik3r3b (128448269): phosphoinositide-3-kinase regulatory subunit alpha/beta/delta [K02649]
128454882: phosphoinositide-3-kinase regulatory subunit alpha/beta/delta [K02649]
pik3r2 (128455193): phosphoinositide-3-kinase regulatory subunit alpha/beta/delta [K02649]
pik3r1 (128462281): phosphoinositide-3-kinase regulatory subunit alpha/beta/delta [K02649]
ripk1l (128454006): receptor-interacting serine/threonine-protein kinase 1 isoform X1 [K02861; EC 2.7.11.1]
cd40 (128442498): tumor necrosis factor receptor superfamily member 5 [K03160]
128448994: tumor necrosis factor receptor superfamily member 5 [K03160]
traf3 (128451556): TNF receptor-associated factor 3 [K03174]
traf6 (128450547): TNF receptor-associated factor 6 [K03175; EC 2.3.2.27]
map2k1 (128443868): dual specificity mitogen-activated protein kinase kinase 1 [K04368; EC 2.7.12.2]
map2k2a (128447654): dual specificity mitogen-activated protein kinase kinase 2a [K04369; EC 2.7.12.2]
mapk1 (128437762): mitogen-activated protein kinase 1 [K04371; EC 2.7.11.24]
mapk3 (128458011): mitogen-activated protein kinase 3 [K04371; EC 2.7.11.24]
128460086: protein c-Fos [K04379]
casp8 (128454353): caspase-8 [K04398; EC 3.4.22.61]
casp20 (128454354): caspase 20, apoptosis-related cysteine peptidase [K04398; EC 3.4.22.61]
casp10 (128456536): caspase-8 [K04398; EC 3.4.22.61]
tab1 (128437364): TAK1-binding protein 1 [K04403]
tab2 (128460487): TAK1-binding protein 2 [K04404]
map3k8 (128425753): mitogen-activated protein kinase kinase kinase 8 [K04415; EC 2.7.11.25]
128451107: mitogen-activated protein kinase kinase kinase 7 isoform X1 [K04427; EC 2.7.11.25]
map3k7 (128459933): mitogen-activated protein kinase kinase kinase 7 isoform X1 [K04427; EC 2.7.11.25]
map2k4b (128426514): dual specificity mitogen-activated protein kinase kinase 4b isoform X1 [K04430; EC 2.7.12.2]
map2k4a (128458809): dual specificity mitogen-activated protein kinase kinase 4a isoform X1 [K04430; EC 2.7.12.2]
map2k7 (128431521): dual specificity mitogen-activated protein kinase kinase 7 [K04431; EC 2.7.12.2]
map2k6 (128426937): dual specificity mitogen-activated protein kinase kinase 6 [K04433; EC 2.7.12.2]
128459295: dual specificity mitogen-activated protein kinase kinase 6 [K04433; EC 2.7.12.2]
mapk10 (128424718): mitogen-activated protein kinase 10 isoform X1 [K04440; EC 2.7.11.24]
mapk8b (128426450): mitogen-activated protein kinase 8 isoform X1 [K04440; EC 2.7.11.24]
mapk9 (128446014): mitogen-activated protein kinase 9 isoform X1 [K04440; EC 2.7.11.24]
mapk8a (128453376): mitogen-activated protein kinase 8 isoform X1 [K04440; EC 2.7.11.24]
mapk11 (128428589): mitogen-activated protein kinase 11 [K04441; EC 2.7.11.24]
mapk12b (128428590): mitogen-activated protein kinase 12b [K04441; EC 2.7.11.24]
zgc:171775 (128441739): STKc_p38 domain-containing protein [K04441; EC 2.7.11.24]
mapk13 (128442739): mitogen-activated protein kinase 13 [K04441; EC 2.7.11.24]
mapk14a (128442811): mitogen-activated protein kinase 14A isoform X1 [K04441; EC 2.7.11.24]
mapk12a (128445113): mitogen-activated protein kinase 12 [K04441; EC 2.7.11.24]
mapk14b (128453937): mitogen-activated protein kinase 14B isoform X1 [K04441; EC 2.7.11.24]
june (128424504): junE proto-oncogene, AP-1 transcription factor subunit [K04448]
akt3b (128430054): RAC-gamma serine/threonine-protein kinase [K04456; EC 2.7.11.1]
akt2 (128440442): RAC-beta serine/threonine-protein kinase isoform X1 [K04456; EC 2.7.11.1]
akt1 (128451474): RAC-alpha serine/threonine-protein kinase isoform X1 [K04456; EC 2.7.11.1]
akt3a (128453614): RAC-gamma serine/threonine-protein kinase [K04456; EC 2.7.11.1]
128456687: RAC-beta serine/threonine-protein kinase [K04456; EC 2.7.11.1]
128427368: inhibitor of nuclear factor kappa-B kinase subunit alpha [K04467; EC 2.7.11.10]
128453181: inhibitor of nuclear factor kappa-B kinase subunit alpha [K04467; EC 2.7.11.10]
128438317: interleukin 1 beta [K04519]
irf9 (128425689): interferon regulatory factor 9 [K04693]
myd88 (128425491): myeloid differentiation primary response protein MyD88 [K04729]
irak1 (128442943): interleukin-1 receptor-associated kinase 1 isoform X1 [K04730; EC 2.7.11.1]
irak4 (128443943): interleukin-1 receptor-associated kinase 4 isoform X1 [K04733; EC 2.7.11.1]
nfkbiab (128450589): NF-kappa-B inhibitor alpha [K04734]
128460010: NF-kappa-B inhibitor alpha [K04734]
rela (128429778): transcription factor p65 [K04735]
128456509: interferon receptor 2 [K05131]
tlr1 (128446529): toll-like receptor 1 [K05398]
bpifcl (128442868): lipopolysaccharide-binding protein [K05399]
tlr3 (128437039): toll-like receptor 3 [K05401]
tollip (128436657): toll-interacting protein [K05402]
128439829: toll-interleukin 1 receptor (TIR) domain-containing adaptor protein [K05403]
tlr9 (128442937): toll-like receptor 7 [K05404]
tlr7 (128455820): toll-like receptor 7 [K05404]
128461613: interleukin 6 [K05405]
il12a (128440722): interleukin 12A [K05406]
128454546: interleukin 12A [K05406]
tbk1 (128428521): serine/threonine-protein kinase TBK1 isoform X1 [K05410; EC 2.7.11.10]
irf3 (128426373): interferon regulatory factor 3 [K05411]
128440340: CD86 antigen [K05413]
128426495: interferon a3-like [K05414]
ifnphi1 (128458089): interferon phi 1 [K05414]
128453220: C-X-C motif chemokine 9 [K05416]
il12ba (128445893): interleukin 12B [K05425]
il12bb (128457252): interleukin 12B [K05425]
ticam1 (128454048): toll-like receptor adapter molecule 1 [K05842]
ikbkb (128437788): inhibitor of nuclear factor kappa-B kinase subunit beta [K07209; EC 2.7.11.10]
ikbkg (128443156): inhibitor of nuclear factor kappa-B kinase subunit gamma [K07210]
ikbke (128456936): inhibitor of nuclear factor kappa-B kinase subunit epsilon isoform X1 [K07211; EC 2.7.11.10]
irf5 (128428712): interferon regulatory factor 5 [K09446]
irf7 (128443937): interferon regulatory factor 7 [K09447]
128430232: toll-like receptor 2 type-2 [K10159]
tlr18 (128449156): toll-like receptor 18 [K10159]
tlr5a (128459999): toll-like receptor 5 [K10168]
128455821: toll-like receptor 8 [K10170]
jak1 (128448642): tyrosine-protein kinase JAK1 [K11217; EC 2.7.10.2]
tyk2 (128458487): non-receptor tyrosine-protein kinase TYK2 [K11219; EC 2.7.10.2]
stat2 (128447619): signal transducer and activator of transcription 2 [K11221]

Name of this pathway: Toll-like receptor signaling pathway - Pleuronectes platessa (European plaice)
KEGG pathway pplt04620
Class: Organismal Systems > Immune system
